Oxidative phosphorylation in Cognaticolwellia beringensis

Class: Energy metabolism. Proteins placed by automatic annotation (unreviewed entries).

Member: cytochrome-c oxidase (EC 7.1.1.9). Genes: ccoN (B5D82_05045, A0A222G730), ctaD (B5D82_07605, A0A222G752)
  4 Fe(II)-[cytochrome c] + O2 + 8 H(+)(in) = 4 Fe(III)-[cytochrome c] + 2 H2O + 4 H(+)(out) [RHEA:11436]
Other members. Genes: ccoP (B5D82_05030, A0A222G617)
